Peptidoglycan biosynthesis in Kitasatospora cheerisanensis KCTC 2395

Class: Cell wall biogenesis. Proteins placed by automatic annotation (unreviewed entries).

Member: D-alanine--D-alanine ligase (EC 6.3.2.4). Genes: ddl (KCH_51910, A0A066YYM8)
  2 D-alanine + ATP = D-alanyl-D-alanine + ADP + phosphate + H(+) [RHEA:11224]
Member: UDP-N-acetylmuramate dehydrogenase (EC 1.3.1.98). Genes: murB (KCH_33550, A0A066YTF2), murB (KCH_23730, A0A066YXA4)
  UDP-N-acetyl-alpha-D-muramate + NADP(+) = UDP-N-acetyl-3-O-(1-carboxyvinyl)-alpha-D-glucosamine + NADPH + H(+) [RHEA:12248]
Member: UDP-N-acetylmuramoyl-L-alanine--D-glutamate ligase (EC 6.3.2.9). Genes: murD (KCH_21570, A0A066Z851)
  UDP-N-acetyl-alpha-D-muramoyl-L-alanine + D-glutamate + ATP = UDP-N-acetyl-alpha-D-muramoyl-L-alanyl-D-glutamate + ADP + phosphate + H(+) [RHEA:16429]
Member: UDP-N-acetylglucosamine 1-carboxyvinyltransferase (EC 2.5.1.7). Genes: murA (KCH_30200, A0A066Z4G1)
  phosphoenolpyruvate + UDP-N-acetyl-alpha-D-glucosamine = UDP-N-acetyl-3-O-(1-carboxyvinyl)-alpha-D-glucosamine + phosphate [RHEA:18681]
Member: UDP-N-acetylmuramate--L-alanine ligase (EC 6.3.2.8). Genes: murC (KCH_55560, A0A066YX35)
  UDP-N-acetyl-alpha-D-muramate + L-alanine + ATP = UDP-N-acetyl-alpha-D-muramoyl-L-alanine + ADP + phosphate + H(+) [RHEA:23372]
Member: UDP-N-acetylmuramoyl-L-alanyl-D-glutamate--2,6-diaminopimelate ligase (EC 6.3.2.13). Genes: murE (KCH_21600, A0A066YXR5)
  UDP-N-acetyl-alpha-D-muramoyl-L-alanyl-D-glutamate + meso-2,6-diaminopimelate + ATP = UDP-N-acetyl-alpha-D-muramoyl-L-alanyl-gamma-D-glutamyl-meso-2,6-diaminopimelate + ADP + phosphate + H(+) [RHEA:23676]
Member: UDP-N-acetylmuramoyl-tripeptide--D-alanyl-D-alanine ligase (EC 6.3.2.10). Genes: murF (KCH_21590, A0A066YYM9)
  D-alanyl-D-alanine + UDP-N-acetyl-alpha-D-muramoyl-L-alanyl-gamma-D-glutamyl-meso-2,6-diaminopimelate + ATP = UDP-N-acetyl-alpha-D-muramoyl-L-alanyl-gamma-D-glutamyl-meso-2,6-diaminopimeloyl-D-alanyl-D-alanine + ADP + phosphate + H(+) [RHEA:28374]
Member: phospho-N-acetylmuramoyl-pentapeptide-transferase (EC 2.7.8.13). Genes: mraY (KCH_21580, A0A066Z7N1)
  UDP-N-acetyl-alpha-D-muramoyl-L-alanyl-gamma-D-glutamyl-meso-2,6-diaminopimeloyl-D-alanyl-D-alanine + di-trans,octa-cis-undecaprenyl phosphate = di-trans,octa-cis-undecaprenyl diphospho-N-acetyl-alpha-D-muramoyl-L-alanyl-D-glutamyl-meso-2,6-diaminopimeloyl-D-alanyl-D-alanine + UMP [RHEA:28386]
Member: undecaprenyldiphospho-muramoylpentapeptide beta-N-acetylglucosaminyltransferase (EC 2.4.1.227). Genes: murG (KCH_65270, A0A066YKY1), murG (KCH_21550, A0A066YXR2)
  di-trans,octa-cis-undecaprenyl diphospho-N-acetyl-alpha-D-muramoyl-L-alanyl-D-glutamyl-meso-2,6-diaminopimeloyl-D-alanyl-D-alanine + UDP-N-acetyl-alpha-D-glucosamine = di-trans,octa-cis-undecaprenyl diphospho-[N-acetyl-alpha-D-glucosaminyl-(1->4)]-N-acetyl-alpha-D-muramoyl-L-alanyl-D-glutamyl-meso-2,6-diaminopimeloyl-D-alanyl-D-alanine + UDP + H(+) [RHEA:31227]
Member: lipid II isoglutaminyl synthase (glutamine-hydrolyzing) (EC 6.3.5.13); glutaminase (EC 3.5.1.2). Genes: gatD (KCH_08750, A0A066Z560)
  beta-D-GlcNAc-(1->4)-Mur2Ac(oyl-L-Ala-gamma-D-Glu-L-Lys-D-Ala-D-Ala)-di-trans,octa-cis-undecaprenyl diphosphate + L-glutamine + ATP + H2O = beta-D-GlcNAc-(1->4)-Mur2Ac(oyl-L-Ala-D-isoglutaminyl-L-Lys-D-Ala-D-Ala)-di-trans,octa-cis-undecaprenyl diphosphate + L-glutamate + ADP + phosphate + H(+) [RHEA:57928]
  L-glutamine + H2O = L-glutamate + NH4(+) [RHEA:15889]
Other members. Genes: KCH_51190 (A0A066YNB2), KCH_46960 (A0A066YTC6), KCH_51180 (A0A066YZY9), KCH_51170 (A0A066Z0D8), KCH_22280 (A0A066Z7V1)
